EMBL GEMs Turneriella parva DSM 21527: Fructose and mannose metabolism
Organism: Turneriella parva DSM 21527
3 reactions and 1 gene.
The model file names no subsystems; reactions are grouped by the subsystem or pathway that their identifiers have in BiGG, VMH, KEGG or MetaCyc, so a group may be only a fragment of its pathway.

- D-Fructose 1-phosphate ⇌ Dihydroxyacetone phosphate + D-Glyceraldehyde in the cytosol. D Fructose 1 phosphate D glyceraldehyde 3 phosphate lyase (EC 4.1.2.13), no gene assigned.
- GTP + H+ + D-Mannose 1-phosphate → GDP-D-mannose + Diphosphate in the cytosol. Mannose 1 phosphate guanylyltransferase (EC 2.7.7.13), encoded by WP_014802167.1.
- NAD+ + D-Sorbitol → D-Fructose + H+ + NADH in the cytosol. D sorbitol dehydrogenase  D fructose producing (EC 1.1.1.15), no gene assigned.